Methionine biosynthesis in Peptostreptococcus CBA3647

Genome GCF_027125355.1 (Clostridia); 2 of 10 orthologous groups present.

- ThrA, Homoserine dehydrogenase (COG0460; EC 1.1.1.3): O0R46_RS09015 (WP_269312557.1, 414 aa)
  (1) L-homoserine + NAD(+) = L-aspartate 4-semialdehyde + NADH + H(+). (2) L-homoserine + NADP(+) = L-aspartate 4-semialdehyde + NADPH + H(+)
- MetK, S-adenosylmethionine synthetase (COG0192; EC 2.5.1.6): O0R46_RS05655 (WP_269310751.1, 263 aa), O0R46_RS08780 (WP_269311381.1, 397 aa)
  L-methionine + ATP + H2O = S-adenosyl-L-methionine + phosphate + diphosphate
Not found in this genome: MetA (COG1897), MetC (COG0626), MET2 (COG2021), MET17 (COG2873), MetE (COG0620), MetH1 (COG0646), MetH2 (COG1410), MetK2 (COG1812)
